Pathway: Lysosome - Hibiscus syriacus (Rose-of-Sharon)
KEGG pathway hsyr04142
Organism: Hibiscus syriacus (Rose-of-Sharon) (Eukaryotes > Plants > Eudicots > Mallow family)
The steps and any description are KEGG's general ones. This genome's genes are matched to them by orthology.
Class: Cellular Processes > Transport and catabolism

Genes
- 120118021: putative 1-phosphatidylinositol-3-phosphate 5-kinase FAB1C isoform X1 [K00921; EC 2.7.1.150]
- 120125154: putative 1-phosphatidylinositol-3-phosphate 5-kinase FAB1C isoform X1 [K00921; EC 2.7.1.150]
- 120134611: putative 1-phosphatidylinositol-3-phosphate 5-kinase FAB1C isoform X1 [K00921; EC 2.7.1.150]
- 120147291: 1-phosphatidylinositol-3-phosphate 5-kinase FAB1B-like [K00921; EC 2.7.1.150]
- 120147705: 1-phosphatidylinositol-3-phosphate 5-kinase FAB1A-like isoform X1 [K00921; EC 2.7.1.150]
- 120150110: 1-phosphatidylinositol-3-phosphate 5-kinase FAB1A-like isoform X1 [K00921; EC 2.7.1.150]
- 120154361: putative 1-phosphatidylinositol-3-phosphate 5-kinase FAB1D [K00921; EC 2.7.1.150]
- 120157278: 1-phosphatidylinositol-3-phosphate 5-kinase FAB1A-like isoform X1 [K00921; EC 2.7.1.150]
- 120175910: 1-phosphatidylinositol-3-phosphate 5-kinase FAB1B-like [K00921; EC 2.7.1.150]
- 120180534: putative 1-phosphatidylinositol-3-phosphate 5-kinase FAB1D [K00921; EC 2.7.1.150]
- 120199052: putative 1-phosphatidylinositol-3-phosphate 5-kinase FAB1D isoform X1 [K00921; EC 2.7.1.150]
- 120201834: 1-phosphatidylinositol-3-phosphate 5-kinase FAB1B-like [K00921; EC 2.7.1.150]
- 120146381: triacylglycerol lipase 2-like [K01052; EC 3.1.1.13]
- 120169403: triacylglycerol lipase 1 [K01052; EC 3.1.1.13]
- 120207725: triacylglycerol lipase 2-like [K01052; EC 3.1.1.13]
- 120114119: palmitoyl-protein thioesterase 1-like [K01074; EC 3.1.2.22]
- 120155109: palmitoyl-protein thioesterase 1-like [K01074; EC 3.1.2.22]
- 120161001: LOW QUALITY PROTEIN: palmitoyl-protein thioesterase 1-like [K01074; EC 3.1.2.22]
- 120173051: palmitoyl-protein thioesterase 1-like isoform X1 [K01074; EC 3.1.2.22]
- 120201490: palmitoyl-protein thioesterase 3-like [K01074; EC 3.1.2.22]
- 120160953: alpha-N-acetylglucosaminidase [K01205; EC 3.2.1.50]
- 120207783: alpha-N-acetylglucosaminidase-like [K01205; EC 3.2.1.50]
- 120125936: alpha-L-fucosidase 1-like [K01206; EC 3.2.1.51]
- 120134627: alpha-L-fucosidase 1-like [K01206; EC 3.2.1.51]
- 120135043: alpha-L-fucosidase 1-like [K01206; EC 3.2.1.51]
- 120150447: alpha-L-fucosidase 1-like [K01206; EC 3.2.1.51]
- 120184107: alpha-L-fucosidase 1-like [K01206; EC 3.2.1.51]
- 120212852: alpha-L-fucosidase 1-like [K01206; EC 3.2.1.51]
- 120132661: cathepsin B-like protease 2 [K01363; EC 3.4.22.1]
- 120135857: cathepsin B-like protease 3 [K01363; EC 3.4.22.1]
- 120136080: cathepsin B-like protease 2 [K01363; EC 3.4.22.1]
- 120140582: cathepsin B-like protease 3 isoform X1 [K01363; EC 3.4.22.1]
- 120181441: cathepsin B-like protease 2 isoform X1 [K01363; EC 3.4.22.1]
- 120181443: cathepsin B-like protease 3 [K01363; EC 3.4.22.1]
- 120181447: cathepsin B-like protease 3 [K01363; EC 3.4.22.1]
- 120117644: thiol protease aleurain-like [K01366; EC 3.4.22.16]
- 120147630: thiol protease aleurain-like [K01366; EC 3.4.22.16]
- 120166319: thiol protease aleurain-like [K01366; EC 3.4.22.16]
- 120166320: thiol protease aleurain-like [K01366; EC 3.4.22.16]
- 120169344: thiol protease aleurain-like [K01366; EC 3.4.22.16]
- 120192438: thiol protease aleurain-like [K01366; EC 3.4.22.16]
- 120120758: vacuolar-processing enzyme-like [K01369; EC 3.4.22.34]
- 120139963: legumain-like [K01369; EC 3.4.22.34]
- 120148006: vacuolar-processing enzyme-like [K01369; EC 3.4.22.34]
- 120150049: vacuolar-processing enzyme-like [K01369; EC 3.4.22.34]
- 120152830: vacuolar-processing enzyme-like [K01369; EC 3.4.22.34]
- 120155185: vacuolar-processing enzyme-like isoform X1 [K01369; EC 3.4.22.34]
- 120183598: vacuolar-processing enzyme-like [K01369; EC 3.4.22.34]
- 120187025: vacuolar-processing enzyme-like [K01369; EC 3.4.22.34]
- 120208343: vacuolar-processing enzyme-like [K01369; EC 3.4.22.34]
- 120211881: vacuolar-processing enzyme-like [K01369; EC 3.4.22.34]
- 120214336: vacuolar-processing enzyme-like [K01369; EC 3.4.22.34]
- 120143877: cysteine protease RD19A-like [K01373; EC 3.4.22.41]
- 120150521: cysteine protease RD19A-like [K01373; EC 3.4.22.41]
- 120156039: probable cysteine protease RD19D [K01373; EC 3.4.22.41]
- 120174658: probable cysteine protease RD19D [K01373; EC 3.4.22.41]
- 120182642: cysteine proteinase 15A-like [K01373; EC 3.4.22.41]
- 120184169: cysteine protease RD19A-like [K01373; EC 3.4.22.41]
- 120214808: cysteine protease RD19A-like [K01373; EC 3.4.22.41]
- 120216689: cysteine protease RD19A-like [K01373; EC 3.4.22.41]
- 120218636: cysteine protease RD19A-like [K01373; EC 3.4.22.41]
- 120187169: LOW QUALITY PROTEIN: probable isoaspartyl peptidase/L-asparaginase 3 [K01444; EC 3.5.1.26]
- 120115390: V-type proton ATPase subunit H-like [K02144]
- 120131755: V-type proton ATPase catalytic subunit A-like [K02145; EC 7.1.2.2]
- 120133504: V-type proton ATPase catalytic subunit A-like [K02145; EC 7.1.2.2]
- 120149096: V-type proton ATPase catalytic subunit A [K02145; EC 7.1.2.2]
- 120183314: V-type proton ATPase catalytic subunit A-like [K02145; EC 7.1.2.2]
- 120194136: V-type proton ATPase catalytic subunit A-like [K02145; EC 7.1.2.2]
- 120126618: V-type proton ATPase subunit B2-like [K02147]
- 120198587: V-type proton ATPase subunit B2-like [K02147]
- 120127991: LOW QUALITY PROTEIN: V-type proton ATPase subunit E2-like [K02150]
- 120155303: V-type proton ATPase subunit E-like [K02150]
- 120199703: V-type proton ATPase subunit E-like [K02150]
- 120124547: V-type proton ATPase subunit G1-like [K02152]
- 120129050: V-type proton ATPase subunit G1-like [K02152]
- 120153955: uncharacterized protein LOC120153955 isoform X1 [K02152]
- 120165085: V-type proton ATPase subunit G1-like [K02152]
- 120162211: V-type proton ATPase subunit e1 [K02153]
- 120164572: V-type proton ATPase subunit e1-like [K02153]
- 120139585: V-type proton ATPase subunit c2-like [K02155]
- 120148809: V-type proton ATPase subunit c2 [K02155]
- 120166676: V-type proton ATPase subunit c2 [K02155]
- 120185696: V-type proton ATPase subunit c2-like [K02155]
- 120197259: V-type proton ATPase 16 kDa proteolipid subunit [K02155]
- 120204463: V-type proton ATPase 16 kDa proteolipid subunit-like [K02155]
- 120207600: V-type proton ATPase subunit c2 [K02155]
- 120119477: clathrin heavy chain 2-like [K04646]
- 120147088: clathrin heavy chain 1-like [K04646]
- 120148640: clathrin heavy chain 1-like [K04646]
- 120200611: clathrin heavy chain 1 [K04646]
- 120123810: LOW QUALITY PROTEIN: chloride channel protein CLC-d-like [K05016]
- 120144816: chloride channel protein CLC-c-like [K05016]
- 120149236: LOW QUALITY PROTEIN: putative chloride channel-like protein CLC-g [K05016]
- 120181357: chloride channel protein CLC-c-like [K05016]
- 120181424: chloride channel protein CLC-c-like [K05016]
- 120187520: chloride channel protein CLC-b-like [K05016]
- 120201509: putative chloride channel-like protein CLC-g isoform X1 [K05016]
- 120128062: serine/threonine-protein kinase TOR-like isoform X1 [K07203; EC 2.7.11.1]
- 120176016: serine/threonine-protein kinase TOR-like isoform X1 [K07203; EC 2.7.11.1]
- 120185636: regulatory-associated protein of TOR 1-like [K07204]
- 120212670: regulatory-associated protein of TOR 1-like [K07204]
- 120218125: regulatory-associated protein of TOR 1-like isoform X1 [K07204]
- 120120668: ras-related protein Rab7 [K07897; EC 3.6.5.2]
- 120125460: ras-related protein Rab7 [K07897; EC 3.6.5.2]
- 120129893: ras-related protein Rab7 [K07897; EC 3.6.5.2]
- 120133908: ras-related protein Rab7-like [K07897; EC 3.6.5.2]
- 120155804: ras-related protein Rab7-like [K07897; EC 3.6.5.2]
- 120157453: ras-related protein Rab7-like [K07897; EC 3.6.5.2]
- 120157492: ras-related protein Rab7-like [K07897; EC 3.6.5.2]
- 120171628: ras-related protein Rab7-like [K07897; EC 3.6.5.2]
- 120175665: ras-related protein Rab7-like [K07897; EC 3.6.5.2]
- 120177731: ras-related protein Rab7-like [K07897; EC 3.6.5.2]
- 120177988: ras-related protein Rab7-like [K07897; EC 3.6.5.2]
- 120180495: ras-related protein Rab7-like [K07897; EC 3.6.5.2]
- 120191241: ras-related protein Rab7-like [K07897; EC 3.6.5.2]
- 120199013: ras-related protein Rab7-like [K07897; EC 3.6.5.2]
- 120212456: ras-related protein Rab7-like [K07897; EC 3.6.5.2]
- 120214842: ras-related protein Rab7-like [K07897; EC 3.6.5.2]
- 120218354: ras-related protein Rab7-like [K07897; EC 3.6.5.2]
- 120118918: ADP-ribosylation factor-like protein 8a [K07955]
- 120121576: ADP-ribosylation factor-like protein 8a [K07955]
- 120122640: ADP-ribosylation factor-like protein 8b [K07955]
- 120127976: ADP-ribosylation factor-like protein 8a [K07955]
- 120129819: ADP-ribosylation factor-like protein 8c [K07955]
- 120134050: ADP-ribosylation factor-like protein 8b [K07955]
- 120136707: ADP-ribosylation factor-like protein 8c [K07955]
- 120141766: ADP-ribosylation factor-like protein 8a [K07955]
- 120160268: ADP-ribosylation factor-like protein 8a isoform X1 [K07955]
- 120171617: ADP-ribosylation factor-like protein 8a [K07955]
- 120173175: ADP-ribosylation factor-like protein 8a [K07955]
- 120176043: ADP-ribosylation factor-like protein 8a [K07955]
- 120186512: ADP-ribosylation factor-like protein 8a [K07955]
- 120195470: ADP-ribosylation factor-like protein 8a [K07955]
- 120209034: ADP-ribosylation factor-like protein 8c [K07955]
- 120214879: ADP-ribosylation factor-like protein 8a isoform X1 [K07955]
- 120126074: target of rapamycin complex subunit LST8-1 [K08266]
- 120135494: target of rapamycin complex subunit LST8-1-like isoform X1 [K08266]
- 120139752: target of rapamycin complex subunit LST8-1-like [K08266]
- 120132283: vesicle-associated membrane protein 711-like [K08515]
- 120132630: vesicle-associated membrane protein 711-like [K08515]
- 120135704: vesicle-associated membrane protein 711-like [K08515]
- 120157148: vesicle-associated membrane protein 711-like [K08515]
- 120165818: vesicle-associated membrane protein 714-like [K08515]
- 120172577: vesicle-associated membrane protein 714-like [K08515]
- 120182333: vesicle-associated membrane protein 711-like [K08515]
- 120184933: vesicle-associated membrane protein 711-like [K08515]
- 120189292: vesicle-associated membrane protein 714 [K08515]
- 120192202: vesicle-associated membrane protein 711-like [K08515]
- 120194529: vesicle-associated membrane protein 711-like [K08515]
- 120200517: vesicle-associated membrane protein 711 [K08515]
- 120207749: vesicle-associated membrane protein 711-like [K08515]
- 120148074: telomere length regulation protein TEL2 homolog [K11137]
- 120142211: AP-2 complex subunit alpha-1-like [K11824]
- 120144084: AP-2 complex subunit alpha-1-like isoform X1 [K11824]
- 120165841: AP-2 complex subunit alpha-1-like [K11824]
- 120170412: AP-2 complex subunit alpha-2-like [K11824]
- 120140817: AP-2 complex subunit mu [K11826]
- 120207060: AP-2 complex subunit mu-like [K11826]
- 120125641: AP-2 complex subunit sigma [K11827]
- 120137019: AP-2 complex subunit sigma [K11827]
- 120140974: AP-2 complex subunit sigma-like [K11827]
- 120164847: AP-2 complex subunit sigma-like [K11827]
- 120184090: AP-2 complex subunit sigma-like [K11827]
- 120194570: AP-2 complex subunit sigma-like isoform X1 [K11827]
- 120205138: AP-2 complex subunit sigma [K11827]
- 120216694: AP-2 complex subunit sigma isoform X1 [K11827]
- 120190373: beta-galactosidase 17-like isoform X1 [K12309; EC 3.2.1.23]
- 120195115: LOW QUALITY PROTEIN: beta-galactosidase 17-like [K12309; EC 3.2.1.23]
- 120153695: beta-hexosaminidase 3-like [K12373; EC 3.2.1.52]
- 120155016: beta-hexosaminidase 2-like [K12373; EC 3.2.1.52]
- 120156182: beta-hexosaminidase 1-like isoform X1 [K12373; EC 3.2.1.52]
- 120185441: beta-hexosaminidase 3-like [K12373; EC 3.2.1.52]
- 120187327: beta-hexosaminidase 1-like isoform X1 [K12373; EC 3.2.1.52]
- 120189710: LOW QUALITY PROTEIN: beta-hexosaminidase 2-like [K12373; EC 3.2.1.52]
- 120206980: beta-hexosaminidase 2-like [K12373; EC 3.2.1.52]
- 120113746: prosaposin-like [K12382]
- 120160721: NPC intracellular cholesterol transporter 1-like [K12385]
- 120140647: cystinosin [K12386]
- 120118065: AP-1 complex subunit gamma-2-like [K12391]
- 120120477: AP-1 complex subunit gamma-2-like [K12391]
- 120134547: AP-1 complex subunit gamma-2-like isoform X1 [K12391]
- 120149478: AP-1 complex subunit gamma-2-like isoform X1 [K12391]
- 120175557: beta-adaptin-like protein C [K12392]
- 120192055: beta-adaptin-like protein C [K12392]
- 120203616: LOW QUALITY PROTEIN: beta-adaptin-like protein C [K12392]
- 120148973: AP-1 complex subunit mu-2-like [K12393]
- 120171152: AP-1 complex subunit mu-2 [K12393]
- 120206485: AP-1 complex subunit mu-2-like [K12393]
- 120210897: AP-1 complex subunit mu-2-like isoform X1 [K12393]
- 120136777: AP-1 complex subunit sigma-1-like isoform X1 [K12394]
- 120150905: AP-1 complex subunit sigma-1-like [K12394]
- 120170622: AP-1 complex subunit sigma-2-like [K12394]
- 120171399: AP-1 complex subunit sigma-1-like isoform X1 [K12394]
- 120171731: AP-1 complex subunit sigma-2-like isoform X1 [K12394]
- 120175454: AP-1 complex subunit sigma-2-like [K12394]
- 120187536: AP-1 complex subunit sigma-1-like [K12394]
- 120214980: AP-1 complex subunit sigma-2 isoform X1 [K12394]
- 120118419: LOW QUALITY PROTEIN: AP-3 complex subunit delta-like [K12396]
- 120214521: AP-3 complex subunit delta-like [K12396]
- 120157776: AP3-complex subunit beta-A [K12397]
- 120162434: LOW QUALITY PROTEIN: AP-3 complex subunit mu-like [K12398]
- 120127004: AP-3 complex subunit sigma-like isoform X1 [K12399]
- 120130780: AP-3 complex subunit sigma isoform X1 [K12399]
- 120138043: AP-3 complex subunit sigma-like [K12399]
- 120127612: AP-4 complex subunit epsilon-like [K12400]
- 120128585: AP-4 complex subunit epsilon-like isoform X1 [K12400]
- 120193445: AP-4 complex subunit epsilon-like [K12400]
- 120180252: AP-4 complex subunit mu [K12402]
- 120190962: AP-4 complex subunit mu-like [K12402]
- 120216446: AP-4 complex subunit mu-like [K12402]
- 120161868: AP-4 complex subunit sigma-like [K12403]
- 120164679: AP-4 complex subunit sigma-like [K12403]
- 120166279: AP-4 complex subunit sigma [K12403]
- 120169251: AP-4 complex subunit sigma-like [K12403]
- 120122566: amino acid transporter AVT3A-like [K14209]
- 120145811: amino acid transporter ANT1-like [K14209]
- 120146608: amino acid transporter ANT1-like [K14209]
- 120175606: LOW QUALITY PROTEIN: amino acid transporter AVT3B-like [K14209]
- 120178014: amino acid transporter AVT3B-like [K14209]
- 120181106: amino acid transporter ANT1-like isoform X1 [K14209]
- 120124860: purple acid phosphatase 8-like [K14379; EC 3.1.3.2]
- 120146134: purple acid phosphatase 17-like [K14379; EC 3.1.3.2]
- 120156504: purple acid phosphatase 3-like [K14379; EC 3.1.3.2]
- 120179534: purple acid phosphatase 8-like [K14379; EC 3.1.3.2]
- 120186553: purple acid phosphatase 3-like [K14379; EC 3.1.3.2]
- 120198591: purple acid phosphatase 4-like [K14379; EC 3.1.3.2]
- 120211241: purple acid phosphatase 3-like [K14379; EC 3.1.3.2]
- 120131739: protein NRT1/ PTR FAMILY 8.1-like isoform X1 [K14638]
- 120135724: protein NRT1/ PTR FAMILY 8.1-like isoform X1 [K14638]
- 120165811: protein NRT1/ PTR FAMILY 8.1-like [K14638]
- 120216099: equilibrative nucleotide transporter 1-like [K15014]
- 120217638: equilibrative nucleotide transporter 3-like isoform X1 [K15014]
- 120119273: biogenesis of lysosome-related organelles complex 1 subunit 2-like [K16750]
- 120190490: biogenesis of lysosome-related organelles complex 1 subunit 2-like isoform X1 [K16750]
- 120114325: vacuolar protein sorting-associated protein 26B-like [K18466]
- 120120354: vacuolar protein sorting-associated protein 26B [K18466]
- 120155505: vacuolar protein sorting-associated protein 26A-like [K18466]
- 120186841: vacuolar protein sorting-associated protein 26A-like [K18466]
- 120203191: vacuolar protein sorting-associated protein 26A-like [K18466]
- 120204678: vacuolar protein sorting-associated protein 26A-like [K18466]
- 120206574: vacuolar protein sorting-associated protein 26B-like [K18466]
- 120132713: vacuolar protein sorting-associated protein 29-like [K18467]
- 120135750: vacuolar protein sorting-associated protein 29 [K18467]
- 120140695: vacuolar protein sorting-associated protein 29-like [K18467]
- 120162260: vacuolar protein sorting-associated protein 29 [K18467]
- 120200204: vacuolar protein sorting-associated protein 29-like [K18467]
- 120136124: LOW QUALITY PROTEIN: vacuolar protein sorting-associated protein 35A-like [K18468]
- 120140882: vacuolar protein sorting-associated protein 35A-like isoform X1 [K18468]
- 120195259: vacuolar protein sorting-associated protein 35B-like isoform X1 [K18468]
- 120150409: uncharacterized protein LOC120150409 [K19022]
- 120169897: uncharacterized protein LOC120169897 isoform X1 [K19022]
- 120183282: uncharacterized protein LOC120183282 [K19022]
- 120136977: LOW QUALITY PROTEIN: AP-5 complex subunit mu-like [K19023]
- 120208320: AP-5 complex subunit mu-like [K19023]
- 120219491: AP-5 complex subunit zeta-1-like isoform X1 [K19025]
- 120122919: uncharacterized protein LOC120122919 [K19026]
- 120125556: uncharacterized protein LOC120125556 isoform X1 [K19026]
- 120130459: uncharacterized protein LOC120130459 [K19026]
- 120166661: LOW QUALITY PROTEIN: uncharacterized protein LOC120166661 [K19027]
- 120218883: LOW QUALITY PROTEIN: uncharacterized protein LOC120218883 [K19027]
- 120127296: LOW QUALITY PROTEIN: uncharacterized protein LOC120127296 [K19525]
- 120128825: LOW QUALITY PROTEIN: uncharacterized protein LOC120128825 [K19525]
- 120144958: LOW QUALITY PROTEIN: uncharacterized protein LOC120144958 [K19525]
- 120160726: LOW QUALITY PROTEIN: uncharacterized protein LOC120160726 [K19525]
- 120200555: LOW QUALITY PROTEIN: uncharacterized protein LOC120200555 [K19525]
- 120205810: LOW QUALITY PROTEIN: uncharacterized protein LOC120205810 [K19525]
- 120133168: LOW QUALITY PROTEIN: vacuolar protein-sorting-associated protein 11 homolog [K20179]
- 120127055: protein VACUOLELESS1-like [K20180]
- 120130918: LOW QUALITY PROTEIN: protein VACUOLELESS1-like [K20180]
- 120163278: protein VACUOLELESS1-like [K20180]
- 120160307: vacuolar sorting protein 18-like [K20181]
- 120186525: LOW QUALITY PROTEIN: vacuolar sorting protein 18-like [K20181]
- 120175739: vacuolar protein-sorting-associated protein 33 homolog [K20182]
- 120217953: vacuolar protein-sorting-associated protein 33 homolog isoform X1 [K20182]
- 120139317: vacuolar sorting protein 39-like [K20183]
- 120196800: vacuolar sorting protein 39-like [K20183]
- 120142005: vacuolar protein sorting-associated protein 41 homolog isoform X1 [K20184]
- 120189317: vacuolar protein sorting-associated protein 41 homolog isoform X1 [K20184]
- 120208261: vacuolar protein sorting-associated protein 41 homolog [K20184]
- 120148191: biogenesis of lysosome-related organelles complex 1 subunit 1-like [K20185]
- 120186079: biogenesis of lysosome-related organelles complex 1 subunit 1-like [K20185]
- 120200272: biogenesis of lysosome-related organelles complex 1 subunit 1-like [K20185]
- 120133796: uncharacterized protein LOC120133796 [K20403]
- 120129940: oxysterol-binding protein-related protein 1C-like isoform X1 [K20456]
- 120135157: oxysterol-binding protein-related protein 2A-like [K20456]
- 120143172: oxysterol-binding protein-related protein 3A-like [K20456]
- 120146610: oxysterol-binding protein-related protein 1C-like [K20456]
- 120157591: oxysterol-binding protein-related protein 1C-like isoform X1 [K20456]
- 120162443: oxysterol-binding protein-related protein 2A-like [K20456]
- 120170835: oxysterol-binding protein-related protein 1D-like [K20456]
- 120180361: oxysterol-binding protein-related protein 1C-like isoform X1 [K20456]
- 120180585: oxysterol-binding protein-related protein 1C-like isoform X1 [K20456]
- 120180990: oxysterol-binding protein-related protein 3A-like [K20456]
- 120194976: oxysterol-binding protein-related protein 1C-like [K20456]
- 120200059: oxysterol-binding protein-related protein 2A-like [K20456]
- 120202588: LOW QUALITY PROTEIN: oxysterol-binding protein-related protein 2A-like [K20456]
- 120207078: oxysterol-binding protein-related protein 2A-like [K20456]
- 120208660: oxysterol-binding protein-related protein 1C-like [K20456]
- 120210882: oxysterol-binding protein-related protein 1D-like [K20456]
- 120213740: LOW QUALITY PROTEIN: oxysterol-binding protein-related protein 2A-like [K20456]
- 120216934: oxysterol-binding protein-related protein 1C-like isoform X1 [K20456]
- 120119866: kxDL motif-containing protein 1-like [K20818]
- 120195843: kxDL motif-containing protein 1-like [K20818]
- 120150070: phosphoinositide phosphatase SAC3-like [K22913; EC 3.1.3.-]
- 120169932: phosphoinositide phosphatase SAC2-like isoform X1 [K22913; EC 3.1.3.-]
- 120209292: LOW QUALITY PROTEIN: phosphatidylinositol-3-phosphatase SAC1-like [K22913; EC 3.1.3.-]
- 120123603: uncharacterized protein LOC120123603 [K24738]
- 120166872: LOW QUALITY PROTEIN: uncharacterized protein LOC120166872 [K24738]
